Solute transport > primary active transport > P-type ATPase superfamily > P2 family
Carica papaya, MapMan bin assignment (PLAZA 5.0)

Identifier: 24.1.2.2
Parent bin: Solute transport > primary active transport > P-type ATPase superfamily
Child terms with annotated genes: Solute transport > primary active transport > P-type ATPase superfamily > P2 family > P2A-type calcium cation-transporting ATPase (ECA) (4); Solute transport > primary active transport > P-type ATPase superfamily > P2 family > P2B-type calcium cation-transporting ATPase (ACA) (11)

Solute transport > primary active transport > P-type ATPase superfamily > P2 family > P2A-type calcium cation-transporting ATPase (ECA) (4):
Cpa.g.sc139.2 Cpa.g.sc142.46 Cpa.g.c42579 Cpa.g.sc114.18

Solute transport > primary active transport > P-type ATPase superfamily > P2 family > P2B-type calcium cation-transporting ATPase (ACA) (11):
- Cpa.g.sc182.10
- Cpa.g.sc67.8
- Cpa.g.sc142.22
- Cpa.g.sc115.64
- Cpa.g.sc6.24
- Cpa.g.sc44.133
- Cpa.g.sc197.22
- Cpa.g.sc67.9
- Cpa.g.sc52.127
- Cpa.g.sc197.23
- Cpa.g.sc117.84
